Organism: Granulosicoccus antarcticus IMCC3135. Proteins placed by automatic annotation (unreviewed entries).

Sub-pathway: xanthine from guanine
Step 1 of 1: guanine deaminase (EC 3.5.4.3). Genes: guaD_1 (IMCC3135_04955, A0A2Z2NVE2), guaD_2 (IMCC3135_33760, A0A2Z2NZV0)
  guanine + H2O + H(+) = xanthine + NH4(+) [RHEA:14665]

Pathway: guanine degradation (purine metabolism) in Granulosicoccus antarcticus IMCC3135.
